Organism: Lactuca sativa
Source: MapMan bin assignment (PLAZA 5.0)

Genes assigned to this bin (3):
- Lsat_1_v5_gn_2_66041
- Lsat_1_v5_gn_7_111041
- Lsat_1_v5_gn_8_1020

MapMan bin: Solute transport > primary active transport > ABC superfamily > ABC1 family > subfamily ABCD transporter
Identifier: 24.1.3.1.3
Parent bin: Solute transport > primary active transport > ABC superfamily > ABC1 family
